Siroheme biosynthesis in Oryzomonas japonica

Class: Porphyrin-containing compound metabolism. Proteins placed by automatic annotation (unreviewed entries).

Sub-pathway: sirohydrochlorin from precorrin-2
Step 1 of 1: precorrin-2 dehydrogenase (EC 1.3.1.76). Genes: F6V25_00095 (A0A7J4ZU53)
  precorrin-2 + NAD(+) = sirohydrochlorin + NADH + 2 H(+) [RHEA:15613]

Not placed at a step:
Other members. Genes: cobA (F6V25_00070, A0A7J4ZUL5)
